Vesicle trafficking > post-Golgi trafficking > vesicle tethering > RAB-GTPase membrane association > RAB-GTPase geranylgeranyltransferase (RGT) complex > subunit beta
Triticum dicoccoides, MapMan bin assignment (PLAZA 5.0)

Identifier: 22.3.4.4.1.2
Parent bin: Vesicle trafficking > post-Golgi trafficking > vesicle tethering > RAB-GTPase membrane association > RAB-GTPase geranylgeranyltransferase (RGT) complex

Genes assigned to this bin (2):
- TRIDC7AG031910
- TRIDC7BG022580
